Cell cycle - Caulobacter - Methylorubrum zatmanii
KEGG pathway mza04112
Organism: Methylorubrum zatmanii (Prokaryotes > Bacteria > Alphaproteobacteria > Methylorubrum)
The steps and any description are KEGG's general ones. This genome's genes are matched to them by orthology.
Class: Cellular Processes > Cell growth and death

Cell cycle progression of Caulobacter crescentus is implemented by an elaborate transcriptional regulatory network. During the life cycle, Caulobacter divides asymmetrically producing two distinct cell types with specialized development programs. The sessile stalked cell immediately initiates a new round of division cycle, whereas the motile swarmer cell remains in the G1 phase for a defined interval before differentiating into the stalked cell and entering into the S phase. The division process is centered around three master regulator proteins, DnaA, GcrA, and CtrA. DnaA and GcrA together drive the synthesis of proteins needed to complete DNA replication. CtrA controls the transcription of a diverse group of genes, which are required for essential morphological, metabolic, and cell cycle events.

Interactions and regulation (reference wiring, genes placed by orthology)
B2G69_09460 [pleC]/B2G69_11545 [pleC] activates B2G69_11825 [pleD] by phosphorylation.
B2G69_09460 [pleC]/B2G69_11545 [pleC] inhibits B2G69_03020 [divK]/B2G69_11820 [divK] by dephosphorylation.
B2G69_09460 [pleC]/B2G69_11545 [pleC] binds B2G69_10265 [divJ].
B2G69_03020 [divK]/B2G69_11820 [divK] inhibits B2G69_20445 [cckA].
B2G69_20445 [cckA] activates B2G69_15285 [chpT] by phosphorylation.
B2G69_15285 [chpT] activates B2G69_11105 [ctrA] by phosphorylation.
B2G69_15285 [chpT] inhibits B2G69_23935 [cpdR] by phosphorylation.
B2G69_11105 [ctrA] induces expression of B2G69_03020 [divK]/B2G69_11820 [divK], B2G69_22305 [ftsQ], B2G69_22315 [ftsZ], B2G69_22310 [ftsA], B2G69_22270 [ftsW], B2G69_08390 [murG]/B2G69_13435 [murG]/B2G69_22275 [murG], B2G69_23475 [ccrM], B2G69_19820 [flp]/B2G69_20380 [flp] and B2G69_11825 [pleD].
B2G69_10265 [divJ] activates B2G69_03020 [divK]/B2G69_11820 [divK] and B2G69_11825 [pleD] by phosphorylation.
B2G69_06760 [dnaA] induces expression of B2G69_01585 [dnaB].
B2G69_19720 [lon] inhibits B2G69_23475 [ccrM].
The complex of clpP + B2G69_19715 [clpX] inhibits B2G69_11105 [ctrA].
The complex of clpP + B2G69_19715 [clpX] inhibits B2G69_23935 [cpdR].

Genes
B2G69_19720: endopeptidase La [K01338; EC 3.4.21.53]
clpP (B2G69_19710): ATP-dependent Clp protease proteolytic subunit [K01358; EC 3.4.21.92]
B2G69_06760: chromosomal replication initiation protein DnaA [K02313]
B2G69_01585: replicative DNA helicase [K02314; EC 5.6.2.3]
B2G69_11825: PleD family two-component system response regulator [K02488; EC 2.7.7.65]
B2G69_08390: glycosyl transferase [K02563; EC 2.4.1.227]
B2G69_13435: glycosyltransferase [K02563; EC 2.4.1.227]
B2G69_22275: undecaprenyldiphospho-muramoylpentapeptide beta-N-acetylglucosaminyltransferase [K02563; EC 2.4.1.227]
B2G69_19820: pilus assembly protein [K02651]
B2G69_20380: hypothetical protein [K02651]
B2G69_22315: cell division protein FtsZ [K03531]
B2G69_19715: ATP-dependent Clp protease ATP-binding subunit ClpX [K03544]
B2G69_22270: cell division protein FtsW [K03588; EC 2.4.99.28]
B2G69_22305: peptide transporter [K03589]
B2G69_22310: cell division protein FtsA [K03590]
B2G69_09460: PAS domain-containing sensor histidine kinase [K07716; EC 2.7.13.3]
B2G69_11545: two-component sensor histidine kinase [K07716; EC 2.7.13.3]
B2G69_10265: PAS domain-containing sensor histidine kinase [K11357; EC 2.7.13.3]
B2G69_03020: response regulator [K11443]
B2G69_11820: response regulator [K11443]
B2G69_17865: RIP metalloprotease RseP [K11749; EC 3.4.24.-]
B2G69_23475: modification methylase [K13581; EC 2.1.1.72]
B2G69_11105: DNA-binding response regulator [K13584]
B2G69_20445: hybrid sensor histidine kinase/response regulator [K13587; EC 2.7.13.3]
B2G69_15285: histidine phosphotransferase [K13588]
B2G69_23935: response regulator [K13589]
